Organism: Lachnellula willkommii. Proteins placed by automatic annotation (unreviewed entries).

Sub-pathway: thiamine diphosphate from thiamine
Step 1 of 1: thiamine diphosphokinase (EC 2.7.6.2). Genes: TPK2_1 (LAWI1_G005461, A0A559M4P3)
  thiamine + ATP = thiamine diphosphate + AMP + H(+) [RHEA:11576]

Sub-pathway: thiamine phosphate from 4-amino-2-methyl-5-diphosphomethylpyrimidine and 4-methyl-5-(2-phosphoethyl)-thiazole
Step 1 of 1: thiamine phosphate synthase (EC 2.5.1.3); hydroxyethylthiazole kinase (EC 2.7.1.50). Genes: thi4 (LAWI1_G006868, A0A559M2L6)
  2-[(2R,5Z)-2-carboxy-4-methylthiazol-5(2H)-ylidene]ethyl phosphate + 4-amino-2-methyl-5-(diphosphooxymethyl)pyrimidine + 2 H(+) = thiamine phosphate + CO2 + diphosphate [RHEA:47844]
  2-(2-carboxy-4-methylthiazol-5-yl)ethyl phosphate + 4-amino-2-methyl-5-(diphosphooxymethyl)pyrimidine + 2 H(+) = thiamine phosphate + CO2 + diphosphate [RHEA:47848]
  4-methyl-5-(2-phosphooxyethyl)-thiazole + 4-amino-2-methyl-5-(diphosphooxymethyl)pyrimidine + H(+) = thiamine phosphate + diphosphate [RHEA:22328]
  5-(2-hydroxyethyl)-4-methylthiazole + ATP = 4-methyl-5-(2-phosphooxyethyl)-thiazole + ADP + H(+) [RHEA:24212]

Pathway: thiamine diphosphate biosynthesis (cofactor biosynthesis) in Lachnellula willkommii.
